# Cellular respiration > tricarboxylic acid cycle > mitochondrial NAD-dependent malate dehydrogenase

Organism: Arabidopsis thaliana
Source: MapMan bin assignment (MapMan store resource 532)

Genes assigned to this bin (2):
- mMDH1 (Lactate/malate dehydrogenase family protein)
- mMDH2 (Lactate/malate dehydrogenase family protein)

Identifier: 2.3.8
Parent bin: Cellular respiration > tricarboxylic acid cycle
